Organism: Immundisolibacter cernigliae. Proteins placed by automatic annotation (unreviewed entries).

Sub-pathway: protoheme from protoporphyrin-IX
Step 1 of 1: protoporphyrin ferrochelatase (EC 4.98.1.1); coproporphyrin ferrochelatase (EC 4.99.1.9). Genes: hemH (PG2T_04745, A0A1B1YRY5)
  heme b + 2 H(+) = protoporphyrin IX + Fe(2+) [RHEA:22584]
  Fe-coproporphyrin III + 2 H(+) = coproporphyrin III + Fe(2+) [RHEA:49572]

Not placed at a step:
Other members. Genes: PG2T_14700 (A0A1B1YWU1)

Pathway: protoheme biosynthesis (porphyrin-containing compound metabolism) in Immundisolibacter cernigliae.
